Organism: Gallaecimonas xiamenensis 3-C-1. Proteins placed by automatic annotation (unreviewed entries).

Sub-pathway: CMP-3-deoxy-D-manno-octulosonate from 3-deoxy-D-manno-octulosonate and CTP
Step 1 of 1: 3-deoxy-manno-octulosonate cytidylyltransferase (EC 2.7.7.38). Genes: kdsB (B3C1_12904, K2ILM5)
  3-deoxy-alpha-D-manno-oct-2-ulosonate + CTP = CMP-3-deoxy-beta-D-manno-octulosonate + diphosphate [RHEA:23448]

Pathway: CMP-3-deoxy-D-manno-octulosonate biosynthesis (nucleotide-sugar biosynthesis) in Gallaecimonas xiamenensis 3-C-1.
